2315333.3 (emmamglass/ProbioticsAndWomensHealth): Glucosinolate biosynthesis
Organism: Helicobacter labetoulli
6 reactions and 1 gene.
The model file names no subsystems; reactions are grouped by the subsystem or pathway that their identifiers have in BiGG, VMH, KEGG or MetaCyc, so a group may be only a fragment of its pathway.
Gene identifiers with a prefix, such as hbl:XJ32_08980, appear to be sequence matches in KEGG and can belong to other species.

1. 2-(2'-methylthio)ethylmalate hydroxymutase, EC 5.4.4.-
   2-(2'-Methylthio)ethylmalate ⇌ 3-(2'-Methylthio)ethylmalate  (cytosol)
   Genes: hbl:XJ32_08980

2. 2-(3'-methylthio)heptylmalate hydroxymutase, EC 5.4.4.-
   2-(7'-Methylthio)heptylmalate ⇌ 3-(7'-Methylthio)heptylmalate  (cytosol)
   Genes: hbl:XJ32_08980

3. 2-(3'-methylthio)butylmalate hydroxymutase, EC 5.4.4.-
   2-(4'-Methylthio)butylmalate ⇌ 3-(4'-Methylthio)butylmalate  (cytosol)
   Genes: hbl:XJ32_08980

4. 2-(3'-methylthio)pentylmalate hydroxymutase, EC 5.4.4.-
   2-(5'-Methylthio)pentylmalate ⇌ 3-(5'-Methylthio)pentylmalate  (cytosol)
   Genes: hbl:XJ32_08980

5. 2-(3'-methylthio)hexylmalate hydroxymutase, EC 5.4.4.-
   2-(6'-Methylthio)hexylmalate ⇌ 3-(6'-Methylthio)hexylmalate  (cytosol)
   Genes: hbl:XJ32_08980

6. 2-(3'-methylthio)propylmalate hydroxymutase, EC 5.4.4.-
   2-(3'-Methylthio)propylmalate ⇌ 3-(3'-Methylthio)propylmalate  (cytosol)
   Genes: hbl:XJ32_08980